A KEGG organism pathway
Organism: Pseudomonas taetrolens (Prokaryotes > Bacteria > other Gammaproteobacteria > Pseudomonas)
Projected from a reference pathway through KEGG orthologs, so not all of it need apply to this organism.

Genes
- ppiA (NCTC10697_03040): peptidyl-prolyl cis-trans isomerase A [K03767; EC 5.2.1.8]

Name of this pathway: Viral life cycle - HIV-1 - Pseudomonas taetrolens
KEGG pathway ptae03250
Class: Genetic Information Processing > Information processing in viruses
